Inositol phosphate metabolism in Volvox carteri f. nagariensis
Subsystem of Path2Models BMID000000140930, a genome-scale metabolic model of Volvox carteri f. nagariensis. It holds 18 reactions and 11 genes.
The model assigns no subsystems; reactions are grouped by the KEGG pathway of their KEGG reaction, so a group may be only a fragment of its pathway. Arrows are two-way because the pipeline did not curate directions.

1. D-glyceraldehyde-3-phosphate aldose-ketose-isomerase (MNXR5115_i), EC 5.3.1.1
   glycerone phosphate <-> D-glyceraldehyde 3-phosphate  (intracellular)
   Genes: VOLCADRAFT_109969

2. Phosphatidyl-myo-inositol-4,5-bisphosphate 4-phosphohydrolase (MNXR16956_i), EC 3.1.3.36, 3.1.3.64
   H2O + 1-phosphatidyl-1D-myo-inositol 3,4-bisphosphate <-> 1-phosphatidyl-1D-myo-inositol 4-phosphate + phosphate  (intracellular)
   Genes: VOLCADRAFT_105199 or VOLCADRAFT_106487

3. ATP:1-Phosphatidyl-1D-myo-inositol 4-phosphotransferase (MNXR8275_i), EC 2.7.1.67
   H(+) + 1-phosphatidyl-1D-myo-inositol 4-phosphate + ADP <-> ATP + a 1-phosphatidyl-1D-myo-inositol  (intracellular)
   Genes: VOLCADRAFT_57201

4. ATP:1-phosphatidyl-1D-myo-inositol 3-phosphotransferase (MNXR57086_i), EC 2.7.1.137
   H(+) + 1-phosphatidyl-1D-myo-inositol 5-phosphate(3-) + ADP <-> ATP + a 1-phosphatidyl-1D-myo-inositol  (intracellular)
   Genes: VOLCADRAFT_40672

5. CDP-diacylglycerol:myo-inositol 3-phosphatidyltransferase (MNXR8432_i), EC 2.7.8.11
   H(+) + CMP + a 1-phosphatidyl-1D-myo-inositol <-> myo-inositol + a CDP-diacylglycerol  (intracellular)
   Genes: VOLCADRAFT_127375

6. 1D-myo-Inositol 4-phosphate phosphohydrolase (MNXR3547_i), EC 3.1.3.25
   H2O + 1D-myo-inositol 4-phosphate(2-) <-> myo-inositol + phosphate  (intracellular)
   Genes: VOLCADRAFT_78931

7. 1D-myo-Inositol 3-phosphate phosphohydrolase (MNXR3546_i), EC 3.1.3.25
   H2O + 1D-myo-inositol 3-phosphate(2-) <-> myo-inositol + phosphate  (intracellular)
   Genes: VOLCADRAFT_78931

8. 1D-myo-Inositol 1-phosphate phosphohydrolase (MNXR3542_i), EC 3.1.3.25
   H2O + 1D-myo-inositol 1-phosphate(2-) <-> myo-inositol + phosphate  (intracellular)
   Genes: VOLCADRAFT_78931

9. 1-Phosphatidyl-1D-myo-inositol 3-phosphate 3-phosphohydrolase (MNXR37346_i), EC 3.1.3.-, 3.1.3.64
   H2O + 1-phosphatidyl-1D-myo-inositol 5-phosphate(3-) <-> a 1-phosphatidyl-1D-myo-inositol + phosphate  (intracellular)
   Genes: VOLCADRAFT_40672

10. ATP:1-phosphatidyl-1D-myo-inositol-4-phosphate 5-phosphotransferase (MNXR16287_i), EC 2.7.1.154, 2.7.1.68
   H(+) + 1-phosphatidyl-1D-myo-inositol 3,4-bisphosphate + ADP <-> 1-phosphatidyl-1D-myo-inositol 4-phosphate + ATP  (intracellular)
   Genes: VOLCADRAFT_106487 or VOLCADRAFT_105199

11. ATP:1D-myo-inositol-1,3,4-trisphosphate 5-phosphotransferase (MNXR12860_i), EC 2.7.1.134, 2.7.1.159
   H(+) + 1D-myo-inositol 1,3,4,5-tetrakisphosphate(8-) + ADP <-> ATP + 1D-myo-inositol 1,3,4-trisphosphate(6-)  (intracellular)
   Genes: VOLCADRAFT_97715

12. ATP:1D-myo-inositol-1,3,4-trisphosphate 6-phosphotransferase (MNXR3531_i), EC 2.7.1.127, 2.7.1.134, 2.7.1.159
   H(+) + ADP + myo-inositol 1,3,4,6-tetrakisphosphate(8-) <-> ATP + 1D-myo-inositol 1,3,4-trisphosphate(6-)  (intracellular)
   Genes: VOLCADRAFT_97715

13. D-myo-Inositol 1,3,4-trisphosphate 1-phosphohydrolase (MNXR55711_i), EC 3.1.3.57
   H2O + 1D-myo-inositol 1,3,4-trisphosphate(6-) <-> D-myo-inositol (3,4)-bisphosphate + phosphate  (intracellular)
   Genes: VOLCADRAFT_65837

14. ATP:1D-myo-inositol-3,4,5,6-tetrakisphosphate 1-phosphotransferase (MNXR33978_i), EC 2.7.1.134, 2.7.1.151
   H(+) + ADP + myo-inositol 1,3,4,5,6-pentakisphosphate(10-) <-> 1D-myo-inositol 3,4,5,6-tetrakisphosphate(8-) + ATP  (intracellular)
   Genes: VOLCADRAFT_97715

15. D-myo-Inositol-1,4-bisphosphate 1-phosphohydrolase (MNXR3539_i), EC 3.1.3.57
   1D-myo-inositol 1,4-bisphosphate(4-) + H2O <-> 1D-myo-inositol 4-phosphate(2-) + phosphate  (intracellular)
   Genes: VOLCADRAFT_65837

16. 1D-myo-inositol-3-phosphate lyase (isomerizing) (MNXR60386_i), EC 5.5.1.4
   beta-D-glucose 6-phosphate(2-) <-> 1D-myo-inositol 3-phosphate(2-)  (intracellular)
   Genes: VOLCADRAFT_103123

17. 3-Oxopropanoate:NAD+ oxidoreductase (decarboxylating, CoA-acetylating) (MNXR3607_i), EC 1.2.1.-, 1.2.1.18, 1.2.1.27
   CoA + 3-oxopropanoate + NAD(+) <-> NADH(2-) + CO(2) + acetyl-CoA(4-)  (intracellular)
   Genes: VOLCADRAFT_59269

18. 3-Oxopropanoate:NADP+ oxidoreductase (decarboxylating, CoA-acetylating) (MNXR5704_i), EC 1.2.1.-, 1.2.1.18
   CO(2) + acetyl-CoA(4-) + NADPH <-> CoA + 3-oxopropanoate + NADP(+)  (intracellular)
   Genes: VOLCADRAFT_59269